Glycerophospholipid metabolism - Dermabacter vaginalis
KEGG pathway dva00564
Organism: Dermabacter vaginalis (Prokaryotes > Bacteria > Actinomycetota > Dermabacter)
Genes are placed on KEGG's reference pathway by orthology. The organism may not use every step.
Only part of this genome's gene assignments is listed here.
Class: Metabolism > Lipid metabolism

Reactions:
- Phosphatidate => CDP-diacylglycerol. CTP + Phosphatidate <=> Diphosphate + CDP-diacylglycerol (R01799, EC 2.7.7.41). Catalysed by phosphatidate cytidylyltransferase: DAD186_16710.
- 1,2-Diacyl-sn-glycerol => Phosphatidate. ATP + 1,2-Diacyl-sn-glycerol <=> ADP + Phosphatidate (R02240, EC 2.7.1.107). Catalysed by diacylglycerol kinase (ATP): DAD186_10940, DAD186_19670.
- sn-Glycero-3-phosphocholine => sn-Glycerol 3-phosphate + Choline. sn-Glycero-3-phosphocholine + H2O <=> Choline + sn-Glycerol 3-phosphate (R01030, EC 3.1.4.46). Catalysed by glycerophosphoryl diester phosphodiesterase: DAD186_07110, DAD186_11000, DAD186_20950.
- sn-Glycerol 3-phosphate <=> Glycerone phosphate. sn-Glycerol 3-phosphate + NAD+ <=> Glycerone phosphate + NADH + H+ (R00842, EC 1.1.1.94). Catalysed by glycerol-3-phosphate dehydrogenase (NAD(P)+): DAD186_12810.
- 1-Acyl-sn-glycerol 3-phosphate => Phosphatidate. Phosphatidate + CoA <=> 1-Acyl-sn-glycerol 3-phosphate + Acyl-CoA (R02241, EC 2.3.1.51). Catalysed by 1-acyl-sn-glycerol-3-phosphate acyltransferase: DAD186_12190, DAD186_17980, DAD186_19550.
- sn-Glycerol 3-phosphate <=> Glycerone phosphate. sn-Glycerol 3-phosphate + NADP+ <=> Glycerone phosphate + NADPH + H+ (R00844, EC 1.1.1.94). Catalysed by glycerol-3-phosphate dehydrogenase (NAD(P)+): DAD186_12810.
- sn-Glycerol 3-phosphate <=> Glycerone phosphate. sn-Glycerol 3-phosphate + FAD <=> Glycerone phosphate + FADH2 (R00848, EC 1.1.5.3). Catalysed by glycerol-3-phosphate dehydrogenase: DAD186_20240.
- sn-Glycero-3-phosphoethanolamine => Ethanolamine + sn-Glycerol 3-phosphate. sn-Glycero-3-phosphoethanolamine + H2O <=> Ethanolamine + sn-Glycerol 3-phosphate (R01470, EC 3.1.4.46). Catalysed by glycerophosphoryl diester phosphodiesterase: DAD186_07110, DAD186_11000, DAD186_20950.
- CDP-diacylglycerol => Phosphatidylglycerophosphate. CDP-diacylglycerol + sn-Glycerol 3-phosphate <=> CMP + Phosphatidylglycerophosphate (R01801, EC 2.7.8.5). Catalysed by CDP-diacylglycerol---glycerol-3-phosphate 3-phosphatidyltransferase: DAD186_16400.
